Organism: Mus musculus (translated from human by orthology)
Evidence: text mining, prediction, high-throughput screens or automatic expansion of pathway diagrams; not curated as such by hand

Text-mined or predicted regulation:
- Hif1a (Hypoxia-inducible factor 1-alpha) regulates transcription of [this gene product] [HTRIdb, PAZAR, DoRothEA confidence D; PMID 19828020]
- Transcription factors without a cited paper, each regulates transcription of [this gene product]: Bmal1 [ReMap, DoRothEA confidence D]; Cebpa, Gata3 [ARACNe-GTEx, PAZAR, DoRothEA confidence D]; Ctcf, E2f1, Fos, Foxa1, Gata2, Hnf4a, Mitf, Sox2, Stat1, Tal1, Tfap2c [PAZAR, DoRothEA confidence D]

Target: Klhl31
Identifier: G3X9D8